A KEGG organism pathway
Organism: Terriglobus saanensis (Prokaryotes > Bacteria > Acidobacteriota > Terriglobus)
Derived from the reference map by orthology, which does not show that the pathway is active here.

Reactions
  Benzoyl phosphate => Benzoate. Benzoyl phosphate + H2O <=> Benzoate + Orthophosphate (R01421, EC 3.6.1.7). Catalysed by acylphosphatase: AciPR4_1252.
  Phenol => 4-Hydroxybenzoate. 4-Hydroxybenzoate <=> Phenol + CO2 (R01238, EC 4.1.1.61). Catalysed by flavin prenyltransferase: AciPR4_1779.

Name of this pathway: Aminobenzoate degradation - Terriglobus saanensis
KEGG pathway tsa00627
Class: Metabolism > Xenobiotics biodegradation and metabolism
